Regulon: LOC107420683 targets
Species: Ziziphus jujuba
Database: PlantRegMap
Product: NAC domain-containing protein 79
Method: promoter scan with the factor's binding motif, no further support

Genes with the motif in their promoter (393):
LOC107403273, LOC107403276, LOC107403316, LOC107403332, LOC107403349, LOC107403372, LOC107403458, LOC107403462, LOC107403709, LOC107403761, LOC107404103, LOC107404116, LOC107404129, LOC107404150, LOC107404346, LOC107404386, LOC107404406, LOC107404408, LOC107404482, LOC107404651, LOC107404787, LOC107404897, LOC107405027, LOC107405081, LOC107405290,
LOC107405292, LOC107405293, LOC107405505, LOC107405508, LOC107405534, LOC107405628, LOC107405806, LOC107405849, LOC107405891, LOC107405971, LOC107405982, LOC107406026, LOC107406095, LOC107406226, LOC107406243, LOC107406331, LOC107406365, LOC107406462, LOC107406597, LOC107406636, LOC107407044, LOC107407047, LOC107407067, LOC107407459, LOC107407700,
LOC107407702, LOC107407707, LOC107407708, LOC107407744, LOC107407832, LOC107407859, LOC107407873, LOC107408141, LOC107408235, LOC107408289, LOC107408396, LOC107408408, LOC107408426, LOC107409398, LOC107409517, LOC107409968, LOC107410007, LOC107410049, LOC107410325, LOC107410516, LOC107410521, LOC107410587, LOC107410816, LOC107410996, LOC107411022,
LOC107411167, LOC107411168, LOC107411174, LOC107411237, LOC107411242, LOC107411258, LOC107411411, LOC107411726, LOC107411841, LOC107411842, LOC107411843, LOC107411844, LOC107411849, LOC107411942, LOC107412025, LOC107412091, LOC107412111, LOC107412160, LOC107412162, LOC107412236, LOC107412472, LOC107412612, LOC107412626, LOC107412751, LOC107412766,
LOC107412793, LOC107412872, LOC107412875, LOC107413420, LOC107413509, LOC107413762, LOC107413778, LOC107413907, LOC107414050, LOC107414083, LOC107414084, LOC107414086, LOC107414112, LOC107414125, LOC107414158, LOC107414230, LOC107414320, LOC107414569, LOC107414705, LOC107414799, LOC107414850, LOC107414940, LOC107415173, LOC107415338, LOC107415391,
LOC107415427, LOC107415446, LOC107415501, LOC107415510, LOC107415522, LOC107415589, LOC107415623, LOC107415636, LOC107415826, LOC107415883, LOC107415894, LOC107415960, LOC107416108, LOC107416317, LOC107416378, LOC107416571, LOC107416627, LOC107416636, LOC107416667, LOC107416699, LOC107416726, LOC107417028, LOC107417212, LOC107417244, LOC107417347,
LOC107417494, LOC107417532, LOC107417533, LOC107417796, LOC107417986, LOC107418012, LOC107418395, LOC107418566, LOC107418591, LOC107418633, LOC107418692, LOC107418825, LOC107418873, LOC107418934, LOC107418968, LOC107418981, LOC107418990, LOC107418994, LOC107419136, LOC107419138, LOC107419173, LOC107419201, LOC107419209, LOC107419229, LOC107419266,
LOC107419268, LOC107419269, LOC107419270, LOC107419287, LOC107419294, LOC107419295, LOC107419442, LOC107419451, LOC107419491, LOC107419806, LOC107420000, LOC107420252, LOC107420424, LOC107420518, LOC107420528, LOC107420579, LOC107420581, LOC107420582, LOC107420607, LOC107420635, LOC107421042, LOC107421050, LOC107421052, LOC107421149, LOC107421260,
LOC107421286, LOC107421374, LOC107421437, LOC107421623, LOC107421635, LOC107421698, LOC107421721, LOC107421763, LOC107421868, LOC107422079, LOC107422127, LOC107422172, LOC107422426, LOC107422531, LOC107422574, LOC107422637, LOC107422667, LOC107422765, LOC107422772, LOC107422957, LOC107423020, LOC107423112, LOC107423119, LOC107423164, LOC107423186,
LOC107423192, LOC107423210, LOC107423249, LOC107423342, LOC107423409, LOC107423463, LOC107423629, LOC107423665, LOC107423724, LOC107423786, LOC107424000, LOC107424105, LOC107424118, LOC107424125, LOC107424134, LOC107424149, LOC107424167, LOC107424465, LOC107424483, LOC107424488, LOC107424490, LOC107424524, LOC107424529, LOC107424595, LOC107424667,
LOC107424680, LOC107424883, LOC107425216, LOC107425264, LOC107425267, LOC107425322, LOC107425366, LOC107425409, LOC107425534, LOC107425535, LOC107425777, LOC107425781, LOC107425782, LOC107425825, LOC107425941, LOC107426250, LOC107426297, LOC107426370, LOC107426470, LOC107426518, LOC107426557, LOC107426572, LOC107426691, LOC107426744, LOC107426763,
LOC107427021, LOC107427037, LOC107427189, LOC107427247, LOC107427258, LOC107427286, LOC107427317, LOC107427329, LOC107427397, LOC107427545, LOC107427560, LOC107427566, LOC107427622, LOC107427630, LOC107427792, LOC107427838, LOC107427892, LOC107427922, LOC107428053, LOC107428068, LOC107428167, LOC107428429, LOC107428437, LOC107428719, LOC107428744,
LOC107428772, LOC107429006, LOC107429008, LOC107429124, LOC107429168, LOC107429345, LOC107429566, LOC107429624, LOC107429645, LOC107429661, LOC107429729, LOC107429756, LOC107430053, LOC107430186, LOC107430199, LOC107430267, LOC107430285, LOC107430364, LOC107430684, LOC107430766, LOC107430770, LOC107430771, LOC107430778, LOC107430969, LOC107431092,
LOC107431117, LOC107431200, LOC107431243, LOC107431327, LOC107431362, LOC107431367, LOC107431382, LOC107431477, LOC107431554, LOC107431560, LOC107431605, LOC107431794, LOC107431830, LOC107432225, LOC107432679, LOC107432818, LOC107432857, LOC107432961, LOC107433149, LOC107433150, LOC107433281, LOC107433346, LOC107433356, LOC107433515, LOC107433602,
LOC107433623, LOC107433632, LOC107433729, LOC107433731, LOC107433732, LOC107433859, LOC107433940, LOC107433958, LOC107434079, LOC107434124, LOC107434136, LOC107434215, LOC107434324, LOC107434362, LOC107434558, LOC107434559, LOC107434572, LOC107434592, LOC107434595, LOC107434628, LOC107434661, LOC107434672, LOC107434765, LOC107434790, LOC107434871,
LOC107435041, LOC107435223, LOC107435266, LOC107435517, LOC107435551, LOC107435565, LOC107435571, LOC107435590, LOC107435686, LOC107435687, LOC107435761, LOC107435832, LOC107435899, TRNAA-CGC, TRNAI-UAU, TRNAN-GUU, TRNAR-CCU, TRNAS-AGA
